Galactose metabolism in Pseudothauera rhizosphaerae

Class: Carbohydrate metabolism. Proteins placed by automatic annotation (unreviewed entries).

Member: UDP-glucose 4-epimerase (EC 5.1.3.2). Genes: galE (E6O51_10860, A0A4S4AP20)
  UDP-alpha-D-glucose = UDP-alpha-D-galactose [RHEA:22168]
